Organism: Cardamine hirsuta
Source: MapMan bin assignment (PLAZA 5.0)

Genes assigned to this bin (3):
- CARHR149510
- CARHR213160
- CARHR213170

MapMan bin: Cell wall organisation > hemicellulose > xyloglucan > biosynthesis > galacturonosyltransferase (XUT1)
Identifier: 21.2.1.1.5
Parent bin: Cell wall organisation > hemicellulose > xyloglucan > biosynthesis
